A KEGG organism pathway
Organism: Halalkalicoccus jeotgali (Prokaryotes > Archaea > Methanobacteriota > Halalkalicoccus)
Projected from a reference pathway through KEGG orthologs, so not all of it need apply to this organism.

## Reaction sequence 1 (genes listed for only part of it)
Step 1: Acetyl-CoA + Oxaloacetate <=> Citrate. Citrate + CoA <=> Acetyl-CoA + H2O + Oxaloacetate (R00351, EC 2.3.3.1, 2.3.3.5). Catalysed by citrate synthase: HacjB3_01535.
Step 2: Citrate <=> Isocitrate. Citrate <=> cis-Aconitate + H2O (R01325, EC 4.2.1.3). Catalysed by aconitate hydratase: HacjB3_13230. Then: Isocitrate <=> cis-Aconitate + H2O (R01900, EC 4.2.1.3). Catalysed by aconitate hydratase: HacjB3_13230. Alternatively: Citrate <=> Isocitrate (R01324, EC 4.2.1.3). Catalysed by aconitate hydratase: HacjB3_13230.
Step 3: Isocitrate => 2-Oxoglutarate. Isocitrate + NADP+ <=> Oxalosuccinate + NADPH + H+ (R01899, EC 1.1.1.42). Catalysed by isocitrate dehydrogenase: HacjB3_06550. Then: Oxalosuccinate <=> 2-Oxoglutarate + CO2 (R00268, EC 1.1.1.42). Catalysed by isocitrate dehydrogenase: HacjB3_06550. Alternatively: Isocitrate + NADP+ <=> 2-Oxoglutarate + CO2 + NADPH + H+ (R00267, EC 1.1.1.42). Catalysed by isocitrate dehydrogenase: HacjB3_06550.
Step 4: 2-Oxoglutarate + Enzyme N6-(lipoyl)lysine => [Dihydrolipoyllysine-residue succinyltransferase] S-succinyldihydrolipoyllysine. Reaction R00621 then R03316 or R01700. No gene is listed for this step.
Step 5: [Dihydrolipoyllysine-residue succinyltransferase] S-succinyldihydrolipoyllysine <=> Succinyl-CoA + Enzyme N6-(dihydrolipoyl)lysine. Reaction R02570. No gene is listed for this step.
Step 6: Enzyme N6-(dihydrolipoyl)lysine <=> Enzyme N6-(lipoyl)lysine. Enzyme N6-(dihydrolipoyl)lysine + NAD+ <=> Enzyme N6-(lipoyl)lysine + NADH + H+ (R07618, EC 1.8.1.4). Catalysed by dihydrolipoyl dehydrogenase: HacjB3_00135.
- Alternative to steps 4-5: 2-Oxoglutarate <=> Succinyl-CoA. 2 Reduced ferredoxin + Succinyl-CoA + CO2 + 2 H+ <=> 2 Oxidized ferredoxin + 2-Oxoglutarate + CoA (R01197, EC 1.2.7.11, 1.2.7.3). Catalysed by 2-oxoglutarate/2-oxoacid ferredoxin oxidoreductase subunit alpha: HacjB3_14410; 2-oxoglutarate/2-oxoacid ferredoxin oxidoreductase subunit beta: HacjB3_14415.
Step 7: Succinyl-CoA <=> Succinate. ATP + Succinate + CoA <=> ADP + Orthophosphate + Succinyl-CoA (R00405, EC 6.2.1.5). Catalysed by succinyl-CoA synthetase alpha subunit: HacjB3_06870; succinyl-CoA synthetase beta subunit: sucC (HacjB3_06875).
Step 8: Succinate <=> Fumarate. Quinone + Succinate <=> Hydroquinone + Fumarate (R02164, EC 1.3.5.1). Catalysed by succinate dehydrogenase flavoprotein subunit: HacjB3_08865; succinate dehydrogenase iron-sulfur subunit: HacjB3_08870; succinate dehydrogenase cytochrome b subunit: HacjB3_08880; succinate dehydrogenase membrane anchor subunit: HacjB3_08875.
Step 9: Fumarate <=> (S)-Malate. (S)-Malate <=> Fumarate + H2O (R01082, EC 4.2.1.2). Catalysed by fumarate hydratase, class II: fumC (HacjB3_07560).
Step 10: (S)-Malate <=> Oxaloacetate. (S)-Malate + NAD+ <=> Oxaloacetate + NADH + H+ (R00342, EC 1.1.1.37). Catalysed by malate dehydrogenase: HacjB3_00765, HacjB3_17638.

## Reaction sequence 2
Step 1: Pyruvate + Thiamin diphosphate => 2-(alpha-Hydroxyethyl)thiamine diphosphate. Pyruvate + Thiamin diphosphate <=> 2-(alpha-Hydroxyethyl)thiamine diphosphate + CO2 (R00014, EC 1.2.4.1). Catalysed by pyruvate dehydrogenase E1 component subunit alpha: HacjB3_00120, HacjB3_02280, HacjB3_04965; pyruvate dehydrogenase E1 component subunit beta: HacjB3_00125.
Step 2: 2-(alpha-Hydroxyethyl)thiamine diphosphate + Enzyme N6-(lipoyl)lysine <=> [Dihydrolipoyllysine-residue acetyltransferase] S-acetyldihydrolipoyllysine + Thiamin diphosphate (R03270, EC 1.2.4.1). Catalysed by pyruvate dehydrogenase E1 component subunit alpha: HacjB3_00120, HacjB3_02280, HacjB3_04965; pyruvate dehydrogenase E1 component subunit beta: HacjB3_00125.
Step 3: [Dihydrolipoyllysine-residue acetyltransferase] S-acetyldihydrolipoyllysine <=> Acetyl-CoA + Enzyme N6-(dihydrolipoyl)lysine. Acetyl-CoA + Enzyme N6-(dihydrolipoyl)lysine <=> CoA + [Dihydrolipoyllysine-residue acetyltransferase] S-acetyldihydrolipoyllysine (R02569, EC 2.3.1.12). Catalysed by pyruvate dehydrogenase E2 component (dihydrolipoyllysine-residue acetyltransferase): HacjB3_00130.
- Alternative to steps 1-3: Pyruvate => Acetyl-CoA. Pyruvate + CoA + NAD+ <=> Acetyl-CoA + CO2 + NADH + H+ (R00209, EC 1.2.1.104). Catalysed by pyruvate dehydrogenase E1 component subunit alpha: HacjB3_00120, HacjB3_02280, HacjB3_04965; pyruvate dehydrogenase E1 component subunit beta: HacjB3_00125; dihydrolipoyl dehydrogenase: HacjB3_00135; pyruvate dehydrogenase E2 component (dihydrolipoyllysine-residue acetyltransferase): HacjB3_00130. Alternatively: 2 Reduced ferredoxin + Acetyl-CoA + CO2 + 2 H+ <=> 2 Oxidized ferredoxin + Pyruvate + CoA (R01196, EC 1.2.7.1, 1.2.7.11). Catalysed by pyruvate ferredoxin oxidoreductase alpha subunit: HacjB3_08110; pyruvate ferredoxin oxidoreductase beta subunit: HacjB3_08115; 2-oxoglutarate/2-oxoacid ferredoxin oxidoreductase subunit alpha: HacjB3_14410; 2-oxoglutarate/2-oxoacid ferredoxin oxidoreductase subunit beta: HacjB3_14415.
Step 4: Enzyme N6-(dihydrolipoyl)lysine <=> Enzyme N6-(lipoyl)lysine. Reaction R07618 (HacjB3_00135), as in step 6 of reaction sequence 1.

## Further reactions
- Oxaloacetate => Phosphoenolpyruvate. ATP + Oxaloacetate <=> ADP + Phosphoenolpyruvate + CO2 (R00341, EC 4.1.1.49). Catalysed by phosphoenolpyruvate carboxykinase (ATP): HacjB3_08955.

## Compounds on the reference map, across all species
Pyruvate; Acetyl-CoA; 2-Oxoglutarate; Oxaloacetate; Succinate; Thiamin diphosphate; Phosphoenolpyruvate; Succinyl-CoA; Fumarate; (S)-Malate; Citrate; Isocitrate; cis-Aconitate; 2-(alpha-Hydroxyethyl)thiamine diphosphate; Oxalosuccinate; 3-Carboxy-1-hydroxypropyl-ThPP; Enzyme N6-(lipoyl)lysine; Enzyme N6-(dihydrolipoyl)lysine; [Dihydrolipoyllysine-residue succinyltransferase] S-succinyldihydrolipoyllysine; [Dihydrolipoyllysine-residue acetyltransferase] S-acetyldihydrolipoyllysine

This pathway is Citrate cycle (TCA cycle) - Halalkalicoccus jeotgali.
KEGG pathway hje00020
Class: Metabolism > Carbohydrate metabolism

The citrate cycle (TCA cycle, Krebs cycle) is an important aerobic pathway for the final steps of the oxidation of carbohydrates and fatty acids. The cycle starts with acetyl-CoA, the activated form of acetate, derived from glycolysis and pyruvate oxidation for carbohydrates and from beta oxidation of fatty acids. The two-carbon acetyl group in acetyl-CoA is transferred to the four-carbon compound of oxaloacetate to form the six-carbon compound of citrate. In a series of reactions two carbons in citrate are oxidized to CO2 and the reaction pathway supplies NADH for use in the oxidative phosphorylation and other metabolic processes. The pathway also supplies important precursor metabolites including 2-oxoglutarate. At the end of the cycle the remaining four-carbon part is transformed back to oxaloacetate. According to the genome sequence data, many organisms seem to lack genes for the full cycle, but contain genes for specific segments.

## Modules complete in this genome
- Citrate cycle, first carbon oxidation, oxaloacetate => 2-oxoglutarate (M00010)
- Citrate cycle, second carbon oxidation, 2-oxoglutarate => oxaloacetate (M00011)
- Gluconeogenesis, oxaloacetate => fructose-6P (M00003)
- Citrate cycle (TCA cycle, Krebs cycle) (M00009)
- Pyruvate oxidation, pyruvate => acetyl-CoA (M00307)

## Related pathways
- Glycolysis / Gluconeogenesis; Ascorbate and aldarate metabolism; Fatty acid biosynthesis; Fatty acid degradation; Oxidative phosphorylation; Arginine biosynthesis; Alanine, aspartate and glutamate metabolism; Valine, leucine and isoleucine degradation; Tyrosine metabolism; D-Amino acid metabolism; Glyoxylate and dicarboxylate metabolism
